UDP-L-arabinose biosynthesis and transport

Organism: Oryza sativa Indica Group
Source: Plant Reactome R-OSI-1119574; GO: UDP-L-arabinose biosynthetic process (GO:0033358)

Inferred computationally, by protein orthology, from the curated rice pathway; names of forms and residue numbers follow that pathway's proteins.

Parent pathway: Carbohydrate metabolism

Steps, following the curated links (steps without a link are placed after those that make their inputs):

1. UDP-glucose + 2 NAD+ + H2O -->UDP-glucuronate + 2 NADH + 2 H+
Inputs: UDP-Glc + 2 NAD+ + H2O
Outputs: UDP-GlcA + 2 H+ + 2 NADH
Compartment: cytosol
Enzyme or catalyst: UGD, UDP-glucose 6-dehydrogenase activity (EC 1.1.1.22)
Where:
  UDP-Glc = UDP-alpha-D-glucose(2-)
  UDP-GlcA = UDP-alpha-D-glucuronate(3-)
  UGD = any of BGIOSGA012914, BGIOSGA010277, BGIOSGA013592, BGIOSGA037341, BGIOSGA037342

2. Transport of UDP-glucuronate from cyt to golgi lumen
Inputs: UDP-GlcA [cytosol]
Outputs: UDP-GlcA [Golgi lumen]
Enzyme or catalyst: BGIOSGA018909 [Golgi membrane], UDP-glucuronate transmembrane transporter activity

3. UDP-D-glucuronate + H+ -->UDP-D-xylose + CO2
Inputs: H+ + UDP-GlcA
Outputs: UDP-Xyl + CO2
Compartment: Golgi lumen
Enzyme or catalyst: BGIOSGA000035, UDP-D-apiose synthase activity
Where:
  UDP-Xyl = UDP-alpha-D-xylose(2-)

4. L-arabinose-->beta-L-arabinose 1-phosphate
Inputs: L-arabinose + ATP
Outputs: beta-L-arabinose 1-phosphate + ADP
Compartment: cytosol
Enzyme or catalyst: L-arabinokinase, L-arabinokinase activity (EC 2.7.1.46)
Where:
  L-arabinose = L-arabinopyranose
  L-arabinokinase = any of BGIOSGA007152, BGIOSGA023558
Followed by: step 5

5. beta-L-arabinose 1-phosphate+UTP->UDP-L-arabinose+diphosphate
Inputs: UTP + beta-L-arabinose 1-phosphate + H+
Outputs: PPi + UDP-beta-L-arabinopyranose
Compartment: cytosol
Enzyme or catalyst: BGIOSGA020587, L-arabinokinase activity (EC 2.7.1.46)

6. UDP-arabinofuranose->UDP-L-arabinose
Inputs: UDP-beta-L-arabinofuranose
Outputs: UDP-beta-L-arabinopyranose
Compartment: cytosol
Enzyme or catalyst: UAM [Golgi membrane], UDP-arabinopyranose mutase activity (EC 5.4.99.30)
Where:
  UAM = complex of BGIOSGA010291, BGIOSGA017292, BGIOSGA026095

7. UDP-L-arabinopyranose->UDP-Xyl
Inputs: UDP-beta-L-arabinopyranose
Outputs: UDP-Xyl
Compartment: Golgi lumen
Enzyme or catalyst: UEL [Golgi membrane], UDP-arabinose 4-epimerase activity (EC 5.1.3.5)
Where:
  UEL = any of BGIOSGA025123, BGIOSGA017137, BGIOSGA027930

8. UDP-Xyl->UDP-L-arabinopyranose
Inputs: UDP-Xyl
Outputs: UDP-beta-L-arabinopyranose
Compartment: Golgi lumen

9. UDP-L-arabinose--->UDP-arabinofuranose
Inputs: UDP-beta-L-arabinopyranose
Outputs: UDP-beta-L-arabinofuranose
Compartment: cytosol

10. transport of UDP-AraF from cyt to Golgi
Inputs: UDP-beta-L-arabinofuranose [cytosol]
Outputs: UDP-beta-L-arabinofuranose [Golgi lumen]
Enzyme or catalyst: UAfT [Golgi membrane], arabinose transmembrane transporter activity
Where:
  UAfT = any of BGIOSGA000638, BGIOSGA020101

Participating genes (18): BGIOSGA000035, BGIOSGA000638, BGIOSGA007152, BGIOSGA010277, BGIOSGA010291, BGIOSGA012914, BGIOSGA013592, BGIOSGA017137, BGIOSGA017292, BGIOSGA018909, BGIOSGA020101, BGIOSGA020587, BGIOSGA023558, BGIOSGA025123, BGIOSGA026095, BGIOSGA027930, BGIOSGA037341, BGIOSGA037342